# Protein modification > phosphorylation > AGC protein kinase superfamily > protein kinase (MAST)

Organism: Musa acuminata
Source: MapMan bin assignment (PLAZA 5.0)

Genes assigned to this bin (5):
Ma10_g26810, Ma07_g10100, Ma02_g17730, Ma01_g10170, Ma08_g32550

Identifier: 18.4.6.1
Parent bin: Protein modification > phosphorylation > AGC protein kinase superfamily
